Pathway: Drug metabolism - cytochrome P450 - Drosophila virilis
KEGG pathway dvi00982
Organism: Drosophila virilis (Eukaryotes > Animals > Insects > Diptera)
The steps and any description are KEGG's general ones. This genome's genes are matched to them by orthology.
Class: Metabolism > Xenobiotics biodegradation and metabolism

## Reactions
- Morphine (BAN) => Morphine-3-glucuronide. Morphine + UDP-glucuronate <=> Morphine-3-glucuronide + UDP (R08262, EC 2.4.1.17). Catalysed by glucuronosyltransferase: Ugt316A1 (6622171), 6623214, Ugt317A1 (6625487), 6625638, Ugt49C1 (6625639), Ugt36A1 (6627953), Ugt301D1 (6628652), Ugt36F1 (6628780), Ugt49B2 (6634932).
- Morphine (BAN) => Morphine-6-glucuronide. Morphine + UDP-glucuronate <=> Morphine-6-glucuronide + UDP (R08263, EC 2.4.1.17). Catalysed by glucuronosyltransferase: Ugt316A1, 6623214, Ugt317A1, 6625638, Ugt49C1, Ugt36A1, Ugt301D1, Ugt36F1, Ugt49B2.
- Codeine (USP) => Codeine-6-glucuronide. UDP-glucuronate + Codeine <=> UDP + Codeine-6-glucuronide (R08261, EC 2.4.1.17). Catalysed by glucuronosyltransferase: Ugt316A1, 6623214, Ugt317A1, 6625638, Ugt49C1, Ugt36A1, Ugt301D1, Ugt36F1, Ugt49B2.
- Aldophosphamide => 4-Glutathionyl cyclophosphamide. Aldophosphamide + Glutathione <=> 4-Glutathionyl cyclophosphamide + H2O (R08280, EC 2.5.1.18). Catalysed by glutathione S-transferase: 116651030, 116651042, GstO3 (6622272), 6625450, 6625451, 6625453, GstE14 (6625758), GstE12 (6626237), GstE11 (6626919), 6627456, GstD11 (6629930), 6629933, 6629977, 6629978, 6629979, 6629980, gfzf (6630800), GstT4 (6631455), GstT3 (6632054), Mgstl (6632157), 6634756, 6634757, GstE13 (6636340); prostaglandin-H2 D-isomerase / glutathione transferase: GstS1 (6625117).
- Aldophosphamide => Alcophosphamide. Aldophosphamide + NADH + H+ <=> Alcophosphamide + NAD+ (R08281, EC 1.1.1.1). Catalysed by S-(hydroxymethyl)glutathione dehydrogenase / alcohol dehydrogenase: Fdh (6630130).
- 2-Phenyl-1,3-propanediol monocarbamate => 3-Carbamoyl-2-phenylpropionaldehyde. 2-Phenyl-1,3-propanediol monocarbamate + NAD+ <=> 3-Carbamoyl-2-phenylpropionaldehyde + NADH + H+ (R08306, EC 1.1.1.1). Catalysed by S-(hydroxymethyl)glutathione dehydrogenase / alcohol dehydrogenase: Fdh.
- 4-Hydroxy-5-phenyltetrahydro-1,3-oxazin-2-one => 5-Phenyl-1,3-oxazinane-2,4-dione. 4-Hydroxy-5-phenyltetrahydro-1,3-oxazin-2-one + NAD+ <=> 5-Phenyl-1,3-oxazinane-2,4-dione + NADH + H+ (R08310, EC 1.1.1.1). Catalysed by S-(hydroxymethyl)glutathione dehydrogenase / alcohol dehydrogenase: Fdh.
- Didemethylcitalopram => Citalopram aldehyde. Didemethylcitalopram + H2O + Oxygen <=> Citalopram aldehyde + Ammonia + Hydrogen peroxide (R08348, EC 1.4.3.4). Catalysed by monoamine oxidase: shps (6630034).
- Demethylcitalopram => Citalopram aldehyde. Demethylcitalopram + Oxygen + H2O <=> Citalopram aldehyde + Methylamine + Hydrogen peroxide (R08347, EC 1.4.3.4). Catalysed by monoamine oxidase: shps.
- Citalopram (USP/INN) => Citalopram aldehyde. Citalopram + Oxygen + H2O <=> Citalopram aldehyde + Dimethylamine + Hydrogen peroxide (R08346, EC 1.4.3.4). Catalysed by monoamine oxidase: shps.
